AGORA2 Fusobacterium nucleatum subsp animalis 11 3 2: Vitamin B12 metabolism
Organism: Fusobacterium nucleatum subsp animalis 11 3 2
30 reactions and 31 genes.

reaction | equation | compartment | EC | gene rule | PMID
CBIAT: Cobinamide adenyltransferase | ATP + Cobinamide + proton <=> Adenosyl cobinamide + triphosphate(5-) | cytosol | 2.5.1.17 | HMPREF0401_RS00540 | -
ADCOBASr: adenosylcobinamide amidohydrolase | adenosyl-cobyric acid + 1-Aminopropan-2-ol <=> Adenosyl cobinamide + Water | cytosol | 3.5.1.90 | WP_008691390.1 | -
ADOCBIK: Adenosyl cobinamide kinase | Adenosyl cobinamide + ATP => Adenosyl cobinamide phosphate + ADP + proton | cytosol | 2.7.1.156 | HMPREF0401_RS09850 | -
ACBIPGT: Adenosyl cobinamide phosphate guanyltransferase | Adenosyl cobinamide phosphate + GTP + proton => Adenosine-GDP-cobinamide + Diphosphate | cytosol | 2.7.1.156 | 457403.8.562_35.peg | -
ADOCBLS: Adenosylcobalamin 5-phosphate synthase | Adenosine-GDP-cobinamide + N1-(alpha-D-ribosyl)-5,6-dimethylbenzimidazole => Adenosylcobalamin + GMP + proton | cytosol | 3.1.3.73 | 457403.8.561_37.peg | -
ADOCBIK2: Adenosyl cobinamide kinase (GTP) | Adenosyl cobinamide + GTP => Adenosyl cobinamide phosphate + GDP + proton | cytosol | 2.7.1.156 | HMPREF0401_RS09850 | -
CPC3MT: precorrin-3B C17-methyltransferase | S-Adenosyl-L-methionine + cobalt-precorrin 3 => S-Adenosyl-L-homocysteine + cobalt-precorrin 4 | cytosol | 2.1.1.131 | 457403.8.611_9.peg or 457403.8.612_9.peg | -
P1CM: S adenosyl L methionine precorrin 1 C methyltransferase | S-Adenosyl-L-methionine + Precorrin 1 <=> S-Adenosyl-L-homocysteine + dihydrosirohydrochlorin | cytosol | - | HMPREF0401_RS10570 | -
UPP3MT3: S adenosyl L methionine uroporphyrinogen III C methyltransferase | S-Adenosyl-L-methionine + Uroporphyrinogen III <=> S-Adenosyl-L-homocysteine + proton + Precorrin 1 | cytosol | - | HMPREF0401_RS10570 | -
PC20M: precorrin-2 C20-methyltransferase | S-Adenosyl-L-methionine + dihydrosirohydrochlorin => S-Adenosyl-L-homocysteine + proton + Precorrin 3 A | cytosol | 2.1.1.130 | 457403.8.621.peg | -
SHCHD2: sirohydrochlorin dehydrogenase (NAD) | dihydrosirohydrochlorin + Nicotinamide adenine dinucleotide => proton + Nicotinamide adenine dinucleotide - reduced + sirohydrochlorin | cytosol | 1.3.1.76, 2.1.1.107 | 457403.8.109_1.peg or 457403.8.400_2.peg | -
SHCHCC2: sirohydrochlorin cobaltochelatase, irreversible | Co2+ + sirohydrochlorin => cobalt-precorrin 2 + proton | cytosol | 4.99.1.3 | 457403.8.937_3.peg | -
SHCHF: sirohydrochlorin ferrochelatase | Fe2+ + sirohydrochlorin => 3 proton + Siroheme | cytosol | 2.1.1.107, 1.3.1.76, 4.99.1.4 | HMPREF0401_RS08135 | -
CPC5MT2: Precorrin-5 C1-methyltransferase, step 2 | S-Adenosyl-L-methionine + Cobalt-precorrin-5b => S-Adenosyl-L-homocysteine + cobalt-precorrin 6 | cytosol | - | 457403.8.628_13.peg | -
CPC6R: precorrin-6A reductase | cobalt-precorrin 6 + proton + Nicotinamide adenine dinucleotide phosphate - reduced => cobalt-dihydro-precorrin 6 + Nicotinamide adenine dinucleotide phosphate | cytosol | 1.3.1.54 | 457403.8.610_15.peg | -
CPC6MT: precorrin-6Y C5,15-methyltransferase (decarboxylating) | 2 S-Adenosyl-L-methionine + cobalt-dihydro-precorrin 6 => 2 S-Adenosyl-L-homocysteine + Carbon dioxide + cobalt-precorrin 8 + proton | cytosol | 2.1.1.132 | 457403.8.627_21.peg | -
CPC8MM: precorrin-8X methylmutase | cobalt-precorrin 8 <=> Cobyrinate | cytosol | 5.4.1.2 | 457403.8.632_24.peg | -
CYRDAS: Cob(II)yrinate a,c-diamide synthase (glutamine-hydrolysing) | 2 ATP + Cobyrinate + 2 L-glutamine + Water => 2 ADP + Cob(II)yrinate a,c diamide + 2 L-glutamate + proton + Diphosphate | cytosol | 6.3.1.- | 457403.8.634_27.peg | -
CPPPGO2: Oxygen Independent coproporphyrinogen-III oxidase | 2 S-Adenosyl-L-methionine + Coproporphyrinogen III => 2 Carbon dioxide + 2 5-Deoxyadenosine + 2 L-methionine + Protoporphyrinogen IX | cytosol | 1.3.99.22 | - | -
CYRDAAT: cob(I)yrinic acid a,c-diamide adenosyltransferase | ATP + Cob(I)yrinate a,c diamide + proton => Adenosyl cobyrinate diamide + triphosphate(5-) | cytosol | 2.5.1.17 | 457403.8.2089_30_31.peg or 457403.8.2089_30_31.peg or 457403.8.2372_31.peg or 457403.8.2567_29.peg or 457403.8.985_30.peg | -
ADCYRS: adenosylcobyric acid synthase (glutamine-hydrolysing) | Adenosyl cobyrinate diamide + 4 ATP + 4 L-glutamine + 4 Water => adenosyl-cobyric acid + 4 ADP + 4 L-glutamate + 4 proton + 4 hydrogenphosphate | cytosol | 6.3.5.10 | 457403.8.2479.peg or 457403.8.2481.peg or 457403.8.639.peg | -
ADCPS2: adenosylcobinamide-phosphate synthase | adenosyl-cobyric acid + D-1-Aminopropan-2-ol O-phosphate + ATP => Adenosyl cobinamide phosphate + ADP + proton + hydrogenphosphate | cytosol | 6.3.1.10 | 457403.8.637_33.peg | -
PC17M: precorrin-3B C17-methyltransferase | S-Adenosyl-L-methionine + Precorrin 3B => S-Adenosyl-L-homocysteine + 3 proton + Precorrin 4 | cytosol | 2.1.1.131 | 457403.8.611_9.peg or 457403.8.612_9.peg | -
PC11M: precorrin-4 C11-methyltransferase | S-Adenosyl-L-methionine + Precorrin 4 => S-Adenosyl-L-homocysteine + proton + Precorrin 5 | cytosol | 2.1.1.133 | 457403.8.619.peg | -
PC6AR: precorrin-6A reductase | proton + Nicotinamide adenine dinucleotide phosphate - reduced + Precorrin 6A => Nicotinamide adenine dinucleotide phosphate + Precorrin 6B | cytosol | 1.3.1.54 | 457403.8.610_15.peg | -
PC6YM: precorrin-6Y C5,15-methyltransferase (decarboxylating) | 2 S-Adenosyl-L-methionine + Precorrin 6B => 2 S-Adenosyl-L-homocysteine + Carbon dioxide + 2 proton + Precorrin 8 | cytosol | 2.1.1.132 | 457403.8.625_17.peg | -
PC8XM: precorrin-8X methylmutase | proton + Precorrin 8 => Hydrogenobyrinate | cytosol | 5.4.1.2 | 457403.8.632_24.peg | -
R05224: Hydrogenobyrinate  <=> Hydrogenobyrinate a,c diamide | 2 ATP + 2 L-glutamine + Water + Hydrogenobyrinate => 2 ADP + 2 L-glutamate + proton + Hydrogenobyrinate a,c diamide + Diphosphate | cytosol | 6.3.5.9, 6.3.5.11 | 457403.8.634_27.peg | -
RZ5PP: alpha-ribazole 5-phosphate phosphatase | N1-(5-Phospho-alpha-D-ribosyl)-5,6-dimethylbenzimidazole + Water => hydrogenphosphate + N1-(alpha-D-ribosyl)-5,6-dimethylbenzimidazole | cytosol | 3.1.3.- | HMPREF0401_RS09860 or WP_005909120.1 | -
THRPD: threonine-phosphate decarboxylase | proton + L-Threonine O-3-phosphate => D-1-Aminopropan-2-ol O-phosphate + Carbon dioxide | cytosol | 4.1.1.81 | 457403.8.635.peg | -

Genes: 457403.8.562_35.peg, WP_008691390.1, 457403.8.637_33.peg, 457403.8.2479.peg, 457403.8.2481.peg, 457403.8.639.peg, HMPREF0401_RS09850, 457403.8.561_37.peg, HMPREF0401_RS00540, 457403.8.611_9.peg, 457403.8.612_9.peg, 457403.8.628_13.peg, 457403.8.627_21.peg, 457403.8.610_15.peg, 457403.8.632_24.peg, 457403.8.2089_30_31.peg, 457403.8.2372_31.peg, 457403.8.2567_29.peg, 457403.8.985_30.peg, 457403.8.634_27.peg, HMPREF0401_RS10570, 457403.8.619.peg, 457403.8.621.peg, 457403.8.625_17.peg, HMPREF0401_RS09860, WP_005909120.1, 457403.8.937_3.peg, 457403.8.109_1.peg, 457403.8.400_2.peg, HMPREF0401_RS08135, 457403.8.635.peg